# Mannose type O-glycan biosynthesis - Microcebus murinus (gray mouse lemur)
KEGG pathway mmur00515
Organism: Microcebus murinus (gray mouse lemur) (Eukaryotes > Animals > Mammals > Primates)
Projected from a reference pathway through KEGG orthologs, so not all of it need apply to this organism.
Class: Metabolism > Glycan biosynthesis and metabolism

Biosynthesis of mammalian O-mannosyl glycans is initiated by the transfer of mannose from mannose-P-Dol to serine or threonine residue, followed by extensions with N-acetylglucosamine (GlcNAc) and galactose (Gal) to generate core M1, M2 and M3 glycans. Core M1 and M2 glycans can then be further attached by fucose residues, sialic acid terminals and sulfatded glucuroinc acid terminals. Core M3 glycan is involved in the synthesis of alpha-dystroglycan, a heavily glycosylated protein found in muscle and brain tissues. Core M3 glycan contains a tandem repeat of ribitol 5-phosphate (Rbo5P) and -alpha3-GlcA-beta3-Xyl- repeating structures. Defects of genes encoding core glycans and modified core M3 glycans are associated with various congenital diseases, such as muscular dystrophies caused by reduced O-mannosylation of alpha-dystroglycan in skeletal muscles.

O-glycan biosynthesis, mannose type (core M3) (module M00872, complete in this genome):
1. Dolichyl phosphate D-mannose + [Protein]-L-serine => (Man)1 (Ser/Thr)1. Dolichyl phosphate D-mannose + [Protein]-L-serine <=> Dolichyl phosphate + G13027 (R07620, EC 2.4.1.109). Catalysed by dolichyl-phosphate-mannose-protein mannosyltransferase: POMT2 (105859244), POMT1 (105859860).
2. (Man)1 (Ser/Thr)1 => (GlcNAc)1 (Man)1 (Ser/Thr)1. UDP-N-acetyl-D-glucosamine + G13027 <=> UDP + G13087 (R11407, EC 2.4.1.312). Catalysed by protein O-mannose beta-1,4-N-acetylglucosaminyltransferase: POMGNT2 (105874875).
3. (GlcNAc)1 (Man)1 (Ser/Thr)1 => O-mannose core M3. G13087 + UDP-N-acetyl-D-galactosamine <=> O-mannose core M3 + UDP (R12292, EC 2.4.1.313). Catalysed by beta-1,3-N-acetylgalactosaminyltransferase 2: B3GALNT2 (105856483).
4. O-mannose core M3 => Phospho-core M3. O-mannose core M3 + ATP <=> Phospho-core M3 + ADP (R12293, EC 2.7.1.183). Catalysed by glycoprotein-mannosyl O6-kinase: POMK (105878131).
5. New starting compound: CTP + D-Ribitol 5-phosphate => CDP-ribitol. CTP + D-Ribitol 5-phosphate <=> Diphosphate + CDP-ribitol (R02921, EC 2.7.7.40). Catalysed by D-ribitol-5-phosphate cytidylyltransferase: CRPPA (105884423).
6. CDP-ribitol + Phospho-core M3 => (GalNAc)1 (GlcNAc)1 (Man)1 (Rib-ol)1 (P)2 (Ser/Thr)1. Phospho-core M3 + CDP-ribitol <=> G13093 + CMP (R12294, EC 2.7.8.-). Catalysed by fukutin: FKTN (105855718).
7. (GalNAc)1 (GlcNAc)1 (Man)1 (Rib-ol)1 (P)2 (Ser/Thr)1 => (GalNAc)1 (GlcNAc)1 (Man)1 (Rib-ol)2 (P)3 (Ser/Thr)1. G13093 + CDP-ribitol <=> G13094 + CMP (R12295, EC 2.7.8.-). Catalysed by fukutin-related protein: FKRP (105869575).
8. (GalNAc)1 (GlcNAc)1 (Man)1 (Rib-ol)2 (P)3 (Ser/Thr)1 => (GalNAc)1 (GlcNAc)1 (Man)1 (Rib-ol)2 (Xyl)1 (P)3 (Ser/Thr)1. UDP-D-xylose + G13094 <=> UDP + G13095 (R12244, EC 2.4.2.61). Catalysed by alpha-dystroglycan beta1,4-xylosyltransferase: RXYLT1 (105880958).
9. (GalNAc)1 (GlcNAc)1 (Man)1 (Rib-ol)2 (Xyl)1 (P)3 (Ser/Thr)1 => (GalNAc)1 (GlcA)1 (GlcNAc)1 (Man)1 (Rib-ol)2 (Xyl)1 (P)3 (Ser/Thr)1. G13095 + UDP-D-glucuronate <=> G13096 + UDP (R12296, EC 2.4.1.-). Catalysed by beta-1,4-glucuronyltransferase 1: B4GAT1 (105867454).
10. (GalNAc)1 (GlcA)1 (GlcNAc)1 (Man)1 (Rib-ol)2 (Xyl)1 (P)3 (Ser/Thr)1 => (GalNAc)1 (GlcA)1 (GlcNAc)1 (Man)1 (Rib-ol)2 (Xyl)2 (P)3 (Ser/Thr)1. G13096 + UDP-D-xylose <=> G13097 + UDP (R12297, EC 2.4.2.-). Catalysed by glycosyltransferase-like protein LARGE: LARGE1 (105864360), LARGE2 (105885250).
11. (GalNAc)1 (GlcA)1 (GlcNAc)1 (Man)1 (Rib-ol)2 (Xyl)2 (P)3 (Ser/Thr)1 => (GalNAc)1 (GlcA)2 (GlcNAc)1 (Man)1 (Rib-ol)2 (Xyl)2 (P)3 (Ser/Thr)1. G13097 + UDP-D-glucuronate <=> G13098 + UDP (R12298, EC 2.4.1.-). Catalysed by glycosyltransferase-like protein LARGE: LARGE1, LARGE2.

Further reactions:
- (Man)1 (Ser/Thr)1 => (GlcNAc)1 (Man)1 (Ser/Thr)1. UDP-N-acetyl-D-glucosamine + G13027 <=> UDP + G13026 (R07619, EC 2.4.1.-). Catalysed by beta-1,2-N-acetylglucosaminyltransferase: POMGNT1 (105860679), 105872943, POMGNT1 (105877608).
- (GlcNAc)1 (Man)1 (Ser/Thr)1 => (GlcNAc)2 (Man)1 (Ser/Thr)1. UDP-N-acetyl-D-glucosamine + G13026 <=> UDP + G13028 (R07621, EC 2.4.1.-). Catalysed by mannosyl alpha-1,6-glycoprotein beta-1,6-N-acetyl-glucosaminyltransferase, isozyme B: MGAT5B (105878989).

Other genes on the map:
- B3GAT1 (105857314): galactosylgalactosylxylosylprotein 3-beta-glucuronosyltransferase 1 [K00735; EC 2.4.1.135]
- ST3GAL3 (105877426): N-acetyllactosaminide alpha-2,3-sialyltransferase (sialyltransferase 6) [K00781; EC 2.4.3.6]
- FUT9 (105874021): 4-galactosyl-N-acetylglucosaminide 3-alpha-L-fucosyltransferase [K03663; EC 2.4.1.152]
- FUT4 (105857353): galactoside alpha-1,3-fucosyltransferase 4 [K07632; EC 2.4.1.-]
- B4GALT1 (105874372): beta-1,4-galactosyltransferase 1 [K07966; EC 2.4.1.22, 2.4.1.90, 2.4.1.38, 2.4.1.-]
- B4GALT2 (105877433): beta-1,4-galactosyltransferase 2 [K07967; EC 2.4.1.22, 2.4.1.90, 2.4.1.38, 2.4.1.-]
- B4GALT3 (105873539): beta-1,4-galactosyltransferase 3 [K07968; EC 2.4.1.90, 2.4.1.38, 2.4.1.-]
- CHST10 (105861891): carbohydrate 3-sulfotransferase 10 [K09674; EC 2.8.2.-]
- B3GAT2 (105863337): galactosylgalactosylxylosylprotein 3-beta-glucuronosyltransferase 2 [K10157; EC 2.4.1.135]

Modules complete in this genome:
- O-glycan biosynthesis, mannose type (core M3) (M00872)
